Organism: Nitratireductor pacificus pht-3B. Proteins placed by automatic annotation (unreviewed entries).

Sub-pathway: D-glyceraldehyde 3-phosphate and glycerone phosphate from D-glucose
Step 2 of 4: glucose-6-phosphate isomerase (EC 5.3.1.9). Genes: pgi (NA2_07774, K2N579)
  alpha-D-glucose 6-phosphate = beta-D-fructose 6-phosphate [RHEA:11816]
Step 3 of 4: diphosphate--fructose-6-phosphate 1-phosphotransferase (EC 2.7.1.90). Genes: NA2_19351 (K2MJ72)
  beta-D-fructose 6-phosphate + diphosphate = beta-D-fructose 1,6-bisphosphate + phosphate + H(+) [RHEA:13613]
Step 4 of 4: fructose-bisphosphate aldolase (EC 4.1.2.13). Genes: NA2_11115 (K2LLU4)
  beta-D-fructose 1,6-bisphosphate = D-glyceraldehyde 3-phosphate + dihydroxyacetone phosphate [RHEA:14729]

Sub-pathway: D-glyceraldehyde 3-phosphate from glycerone phosphate
Step 1 of 1: triose-phosphate isomerase (EC 5.3.1.1). Genes: tpiA (NA2_13380, K2M867)
  D-glyceraldehyde 3-phosphate = dihydroxyacetone phosphate [RHEA:18585]

Sub-pathway: pyruvate from D-glyceraldehyde 3-phosphate
Step 2 of 5: phosphoglycerate kinase (EC 2.7.2.3). Genes: pgk (NA2_11120, K2MD79)
  (2R)-3-phosphoglycerate + ATP = (2R)-3-phospho-glyceroyl phosphate + ADP [RHEA:14801]
Step 3 of 5: phosphoglycerate mutase (2,3-diphosphoglycerate-dependent) (EC 5.4.2.11); phosphoglycerate mutase (2,3-diphosphoglycerate-independent) (EC 5.4.2.12). Genes: gpmA (NA2_20936, K2M755)
  (2R)-2-phosphoglycerate = (2R)-3-phosphoglycerate [RHEA:15901]
Step 4 of 5: phosphopyruvate hydratase (EC 4.2.1.11). Genes: eno (NA2_13350, K2MC11)
  (2R)-2-phosphoglycerate = phosphoenolpyruvate + H2O [RHEA:10164]
Step 5 of 5: pyruvate kinase (EC 2.7.1.40). Genes: NA2_11020 (K2MD69)
  pyruvate + ATP = phosphoenolpyruvate + ADP + H(+) [RHEA:18157]

Pathway: glycolysis (carbohydrate degradation) in Nitratireductor pacificus pht-3B.
